Glycine and Serine Metabolism in Shewanella frigidimarina NCIMB 400
Subsystem of EMBL GEMs Shewanella frigidimarina NCIMB 400, a genome-scale metabolic model of Shewanella frigidimarina NCIMB 400. It holds 10 reactions and 14 genes.
The model file names no subsystems; reactions are grouped by the subsystem or pathway that their identifiers have in BiGG, VMH, KEGG or MetaCyc, so a group may be only a fragment of its pathway.

1. D-serine dehydrogenase (DSERDHr)
   NADP+ + D-Serine <-> 2-Aminomalonate semialdehyde + H+ + NADPH  (cytosol)
   Genes: SFRI_RS10790 [WP_011637553_1]

2. L-serine dehydrogenase (LSERDHr), EC 1.1.1.276
   NADP+ + L-Serine <-> 2-Aminomalonate semialdehyde + H+ + NADPH  (cytosol)
   Genes: SFRI_RS10790 [WP_011637553_1] or SFRI_RS11440 [WP_011637674_1]

3. Glycerate kinase (GLYCK2), EC 2.7.1.31
   ATP + (R)-Glycerate -> D-Glycerate 2-phosphate + ADP + H+  (cytosol)
   Genes: SFRI_RS13555 [WP_011638092_1]

4. Phosphoglycerate dehydrogenase (PGCD), EC 1.1.1.95
   3-Phospho-D-glycerate + NAD+ -> 3-Phosphohydroxypyruvate + H+ + NADH  (cytosol)
   Genes: serA [WP_011636046_1] or WP_011638285.1

5. Phosphoserine transaminase (PSERT), EC 2.6.1.52
   3-Phosphohydroxypyruvate + L-Glutamate -> 2-Oxoglutarate + O-Phospho-L-serine  (cytosol)
   Genes: serC [WP_011637585_1]

6. Phosphoserine phosphatase (L-serine) (PSP_L), EC 3.1.3.3
   H2O + O-Phospho-L-serine -> Phosphate + L-Serine  (cytosol)
   Genes: yrfG [WP_011635608_1] or serB [WP_011636481_1]

7. Glycine hydroxymethyltransferase, reversible (GHMT2r), EC 2.1.2.1
   L-Serine + 5,6,7,8-Tetrahydrofolate <-> Glycine + H2O + 5,10-Methylenetetrahydrofolate  (cytosol)
   Genes: glyA [WP_011636507_1]

8. Glycine C-acetyltransferase (GLYAT), EC 2.3.1.37
   Acetyl-CoA + Glycine <-> L-2-Amino-3-oxobutanoate + CoA  (cytosol)
   Genes: SFRI_RS20245 [WP_011639347_1]

9. L-serine deaminase (SERD_L), EC 4.3.1.19
   L-Serine -> Ammonium + Pyruvate  (cytosol)
   Genes: ilvA [WP_011635914_1] or SFRI_RS03545 [WP_011636170_1] or SFRI_RS12340 [WP_011637856_1]

10. L-threonine dehydrogenase (THRD), EC 1.1.1.103
   NAD+ + L-Threonine -> L-2-Amino-3-oxobutanoate + H+ + NADH  (cytosol)
   Genes: tdh [WP_011639348_1]

Genes: SFRI_RS10790, glyA, SFRI_RS20245, SFRI_RS13555, SFRI_RS11440, serA, WP_011638285.1, serC, yrfG, serB, ilvA, SFRI_RS03545, SFRI_RS12340, tdh